Fatty acid degradation - Phenylobacterium montanum
KEGG pathway caul00071
Organism: Phenylobacterium montanum (Prokaryotes > Bacteria > Alphaproteobacteria > Phenylobacterium)
Derived from the reference map by orthology, which does not show that the pathway is active here.
Class: Metabolism > Lipid metabolism

beta-Oxidation (module M00087, complete in this genome):
Step 1: Palmitoyl-CoA => trans-Hexadec-2-enoyl-CoA. Palmitoyl-CoA + FAD <=> trans-Hexadec-2-enoyl-CoA + FADH2 (R01279, EC 1.3.8.7, 1.3.8.8). Catalysed by acyl-CoA dehydrogenase: KCG34_04475, KCG34_05200, KCG34_09435, KCG34_11130, KCG34_12690, KCG34_14595, KCG34_21395, KCG34_24885, KCG34_25235; long-chain-acyl-CoA dehydrogenase: KCG34_14990.
Step 2: trans-Hexadec-2-enoyl-CoA <=> (S)-3-Hydroxyhexadecanoyl-CoA. (S)-3-Hydroxyhexadecanoyl-CoA <=> trans-Hexadec-2-enoyl-CoA + H2O (R04738, EC 4.2.1.17). Catalysed by enoyl-CoA hydratase: KCG34_23650.
Step 3: (S)-3-Hydroxyhexadecanoyl-CoA <=> 3-Oxopalmitoyl-CoA. (S)-3-Hydroxyhexadecanoyl-CoA + NAD+ <=> 3-Oxopalmitoyl-CoA + NADH + H+ (R04737, EC 1.1.1.35). Catalysed by 3-hydroxyacyl-CoA dehydrogenase: KCG34_09470.
Step 4: 3-Oxopalmitoyl-CoA <=> Tetradecanoyl-CoA + Acetyl-CoA. Tetradecanoyl-CoA + Acetyl-CoA <=> CoA + 3-Oxopalmitoyl-CoA (R03991, EC 2.3.1.16). Catalysed by acetyl-CoA acyltransferase: KCG34_06155, KCG34_09475, KCG34_21635.
Step 5: Tetradecanoyl-CoA => trans-Tetradec-2-enoyl-CoA. Tetradecanoyl-CoA + FAD <=> trans-Tetradec-2-enoyl-CoA + FADH2 (R03990, EC 1.3.8.7, 1.3.8.8). Catalysed by acyl-CoA dehydrogenase: KCG34_04475, KCG34_05200, KCG34_09435, KCG34_11130, KCG34_12690, KCG34_14595, KCG34_21395, KCG34_24885, KCG34_25235; long-chain-acyl-CoA dehydrogenase: KCG34_14990.
Step 6: trans-Tetradec-2-enoyl-CoA <=> (S)-3-Hydroxytetradecanoyl-CoA. (S)-3-Hydroxytetradecanoyl-CoA <=> trans-Tetradec-2-enoyl-CoA + H2O (R04740, EC 4.2.1.17). Catalysed by enoyl-CoA hydratase: KCG34_23650.
Step 7: (S)-3-Hydroxytetradecanoyl-CoA <=> 3-Oxotetradecanoyl-CoA. (S)-3-Hydroxytetradecanoyl-CoA + NAD+ <=> 3-Oxotetradecanoyl-CoA + NADH (R04739, EC 1.1.1.35). Catalysed by 3-hydroxyacyl-CoA dehydrogenase: KCG34_09470.
Step 8: 3-Oxotetradecanoyl-CoA <=> Lauroyl-CoA + Acetyl-CoA. Lauroyl-CoA + Acetyl-CoA <=> CoA + 3-Oxotetradecanoyl-CoA (R03858, EC 2.3.1.16). Catalysed by acetyl-CoA acyltransferase: KCG34_06155, KCG34_09475, KCG34_21635.
Step 9: Lauroyl-CoA => 2-trans-Dodecenoyl-CoA. Lauroyl-CoA + FAD <=> 2-trans-Dodecenoyl-CoA + FADH2 (R03857, EC 1.3.8.7, 1.3.8.8). Catalysed by acyl-CoA dehydrogenase: KCG34_04475, KCG34_05200, KCG34_09435, KCG34_11130, KCG34_12690, KCG34_14595, KCG34_21395, KCG34_24885, KCG34_25235; long-chain-acyl-CoA dehydrogenase: KCG34_14990.
Step 10: 2-trans-Dodecenoyl-CoA <=> (S)-3-Hydroxydodecanoyl-CoA. (S)-3-Hydroxydodecanoyl-CoA <=> 2-trans-Dodecenoyl-CoA + H2O (R04170, EC 4.2.1.17). Catalysed by enoyl-CoA hydratase: KCG34_23650.
Step 11: (S)-3-Hydroxydodecanoyl-CoA <=> 3-Oxododecanoyl-CoA. (S)-3-Hydroxydodecanoyl-CoA + NAD+ <=> 3-Oxododecanoyl-CoA + NADH + H+ (R04741, EC 1.1.1.35). Catalysed by 3-hydroxyacyl-CoA dehydrogenase: KCG34_09470.
Step 12: 3-Oxododecanoyl-CoA <=> Decanoyl-CoA + Acetyl-CoA. Decanoyl-CoA + Acetyl-CoA <=> CoA + 3-Oxododecanoyl-CoA (R04742, EC 2.3.1.16). Catalysed by acetyl-CoA acyltransferase: KCG34_06155, KCG34_09475, KCG34_21635.
Step 13: Decanoyl-CoA => trans-Dec-2-enoyl-CoA. Decanoyl-CoA + FAD <=> trans-Dec-2-enoyl-CoA + FADH2 (R04754, EC 1.3.8.7, 1.3.8.8). Catalysed by acyl-CoA dehydrogenase: KCG34_04475, KCG34_05200, KCG34_09435, KCG34_11130, KCG34_12690, KCG34_14595, KCG34_21395, KCG34_24885, KCG34_25235; long-chain-acyl-CoA dehydrogenase: KCG34_14990.
Step 14: trans-Dec-2-enoyl-CoA <=> (S)-Hydroxydecanoyl-CoA. (S)-Hydroxydecanoyl-CoA <=> trans-Dec-2-enoyl-CoA + H2O (R04744, EC 4.2.1.17). Catalysed by enoyl-CoA hydratase: KCG34_23650.
Step 15: (S)-Hydroxydecanoyl-CoA <=> 3-Oxodecanoyl-CoA. (S)-Hydroxydecanoyl-CoA + NAD+ <=> 3-Oxodecanoyl-CoA + NADH + H+ (R04743, EC 1.1.1.35). Catalysed by 3-hydroxyacyl-CoA dehydrogenase: KCG34_09470.
Step 16: 3-Oxodecanoyl-CoA <=> Octanoyl-CoA + Acetyl-CoA. Octanoyl-CoA + Acetyl-CoA <=> CoA + 3-Oxodecanoyl-CoA (R03778, EC 2.3.1.16). Catalysed by acetyl-CoA acyltransferase: KCG34_06155, KCG34_09475, KCG34_21635.
Step 17: Octanoyl-CoA => trans-Oct-2-enoyl-CoA. Octanoyl-CoA + FAD <=> trans-Oct-2-enoyl-CoA + FADH2 (R03777, EC 1.3.8.7, 1.3.8.8). Catalysed by acyl-CoA dehydrogenase: KCG34_04475, KCG34_05200, KCG34_09435, KCG34_11130, KCG34_12690, KCG34_14595, KCG34_21395, KCG34_24885, KCG34_25235; long-chain-acyl-CoA dehydrogenase: KCG34_14990.
Step 18: trans-Oct-2-enoyl-CoA <=> (S)-3-Hydroxyoctanoyl-CoA. (S)-3-Hydroxyoctanoyl-CoA <=> trans-Oct-2-enoyl-CoA + H2O (R04746, EC 4.2.1.17). Catalysed by enoyl-CoA hydratase: KCG34_23650.
Step 19: (S)-3-Hydroxyoctanoyl-CoA <=> 3-Oxooctanoyl-CoA. (S)-3-Hydroxyoctanoyl-CoA + NAD+ <=> 3-Oxooctanoyl-CoA + NADH + H+ (R04745, EC 1.1.1.35). Catalysed by 3-hydroxyacyl-CoA dehydrogenase: KCG34_09470.
Step 20: 3-Oxooctanoyl-CoA <=> Hexanoyl-CoA + Acetyl-CoA. Hexanoyl-CoA + Acetyl-CoA <=> CoA + 3-Oxooctanoyl-CoA (R04747, EC 2.3.1.16). Catalysed by acetyl-CoA acyltransferase: KCG34_06155, KCG34_09475, KCG34_21635.
Step 21: Hexanoyl-CoA => trans-Hex-2-enoyl-CoA. Hexanoyl-CoA + FAD <=> trans-Hex-2-enoyl-CoA + FADH2 (R04751, EC 1.3.8.7, 1.3.8.8). Catalysed by acyl-CoA dehydrogenase: KCG34_04475, KCG34_05200, KCG34_09435, KCG34_11130, KCG34_12690, KCG34_14595, KCG34_21395, KCG34_24885, KCG34_25235; long-chain-acyl-CoA dehydrogenase: KCG34_14990.
Step 22: trans-Hex-2-enoyl-CoA <=> (S)-Hydroxyhexanoyl-CoA. (S)-Hydroxyhexanoyl-CoA <=> trans-Hex-2-enoyl-CoA + H2O (R04749, EC 4.2.1.17). Catalysed by enoyl-CoA hydratase: KCG34_23650.
Step 23: (S)-Hydroxyhexanoyl-CoA <=> 3-Oxohexanoyl-CoA. (S)-Hydroxyhexanoyl-CoA + NAD+ <=> 3-Oxohexanoyl-CoA + NADH + H+ (R04748, EC 1.1.1.35). Catalysed by 3-hydroxyacyl-CoA dehydrogenase: KCG34_09470.
Step 24: 3-Oxohexanoyl-CoA <=> Butanoyl-CoA + Acetyl-CoA. Acetyl-CoA + Butanoyl-CoA <=> CoA + 3-Oxohexanoyl-CoA (R01177, EC 2.3.1.16, 2.3.1.9). Catalysed by acetyl-CoA C-acetyltransferase: KCG34_02055, KCG34_04345, KCG34_06275, KCG34_06310, KCG34_09255, KCG34_18625, KCG34_20770, KCG34_21260, KCG34_06155, KCG34_09475, KCG34_21635.
Step 25: Butanoyl-CoA => Crotonoyl-CoA. Butanoyl-CoA + FAD <=> FADH2 + Crotonoyl-CoA (R01175, EC 1.3.8.7). Catalysed by acyl-CoA dehydrogenase: KCG34_04475, KCG34_05200, KCG34_09435, KCG34_11130, KCG34_12690, KCG34_14595, KCG34_21395, KCG34_24885, KCG34_25235.
Step 26: Crotonoyl-CoA <=> (S)-3-Hydroxybutanoyl-CoA. (S)-3-Hydroxybutanoyl-CoA <=> Crotonoyl-CoA + H2O (R03026, EC 4.2.1.17). Catalysed by enoyl-CoA hydratase: KCG34_23650.
Step 27: (S)-3-Hydroxybutanoyl-CoA <=> Acetoacetyl-CoA. (S)-3-Hydroxybutanoyl-CoA + NAD+ <=> Acetoacetyl-CoA + NADH + H+ (R01975, EC 1.1.1.35). Catalysed by 3-hydroxyacyl-CoA dehydrogenase: KCG34_09470.
Step 28: Acetoacetyl-CoA <=> Acetyl-CoA. 2 Acetyl-CoA <=> CoA + Acetoacetyl-CoA (R00238, EC 2.3.1.16, 2.3.1.9). Catalysed by acetyl-CoA C-acetyltransferase: KCG34_02055, KCG34_04345, KCG34_06275, KCG34_06310, KCG34_09255, KCG34_18625, KCG34_20770, KCG34_21260, KCG34_06155, KCG34_09475, KCG34_21635.

Further reactions:
  Hexadecanoic acid <=> Palmitoyl-CoA. ATP + Hexadecanoic acid + CoA <=> AMP + Palmitoyl-CoA + Diphosphate (R01280, EC 6.2.1.3). Catalysed by long-chain-fatty-acid---CoA ligase: KCG34_00055, KCG34_08165.
  Acyl-carrier protein + Long-chain fatty acid <=> Long-chain acyl-[acyl-carrier protein]. ATP + Long-chain fatty acid + Acyl-carrier protein <=> AMP + Diphosphate + Long-chain acyl-[acyl-carrier protein] (R01406, EC 6.2.1.20). Catalysed by acyl-[acyl-carrier-protein]-phospholipid O-acyltransferase / long-chain-fatty-acid--[acyl-carrier-protein] ligase: KCG34_02985.
  Primary alcohol <=> Aldehyde. Primary alcohol + NAD+ <=> Aldehyde + NADH + H+ (R00623, EC 1.1.1.1). Catalysed by S-(hydroxymethyl)glutathione dehydrogenase / alcohol dehydrogenase: KCG34_02395, KCG34_17540; alcohol dehydrogenase, propanol-preferring: KCG34_22360.
  Aldehyde <=> Fatty acid. Aldehyde + NAD+ + H2O <=> Fatty acid + NADH + H+ (R00631, EC 1.2.1.3). Catalysed by aldehyde dehydrogenase (NAD+): KCG34_10695, KCG34_11275, KCG34_19845.
  Oxidized rubredoxin => Reduced rubredoxin. 2 Reduced rubredoxin + NAD+ + H+ <=> 2 Oxidized rubredoxin + NADH (R02000, EC 1.18.1.3). Catalysed by 3-phenylpropionate/trans-cinnamate dioxygenase ferredoxin reductase component: KCG34_17365.

Modules complete in this genome:
  beta-Oxidation, acyl-CoA synthesis (M00086)
  beta-Oxidation (M00087)
